Nucleotide metabolism > deoxynucleotides > catabolism > deoxyuridine triphosphatase (DUT)
Arabidopsis thaliana, MapMan bin assignment (MapMan store resource 532)

Identifier: 6.3.3.2
Parent bin: Nucleotide metabolism > deoxynucleotides > catabolism

Genes assigned to this bin (1):
- DUT1 (DUTP-PYROPHOSPHATASE-LIKE 1)
